Phospholipid metabolism in Halomonas cerina

Class: Lipid metabolism. Proteins placed by automatic annotation (unreviewed entries).

Member: acyl phosphate:glycerol-3-phosphate acyltransferase (EC 2.3.1.275). Genes: plsY (FHR94_002523, A0A839V748)
  an acyl phosphate + sn-glycerol 3-phosphate = a 1-acyl-sn-glycero-3-phosphate + phosphate [RHEA:34075]
Member: phosphate acyltransferase (EC 2.3.1.274). Genes: plsX (FHR94_002836, A0A839V803)
  a fatty acyl-[ACP] + phosphate = an acyl phosphate + holo-[ACP] [RHEA:42292]
